Carbohydrate metabolism
Setaria viridis, MapMan bin assignment (PLAZA 5.0)

Identifier: 3
Child terms with annotated genes: Carbohydrate metabolism > sucrose metabolism (58); Carbohydrate metabolism > gluconeogenesis (6); Carbohydrate metabolism > fermentation (10); Carbohydrate metabolism > plastidial glycolysis (18); Carbohydrate metabolism > nucleotide sugar biosynthesis (59); Carbohydrate metabolism > starch metabolism (68); Carbohydrate metabolism > trehalose metabolism (12); Carbohydrate metabolism > oligosaccharide metabolism (9); Carbohydrate metabolism > sorbitol metabolism (4); Carbohydrate metabolism > mannose metabolism (9); Carbohydrate metabolism > galactose metabolism (1); Carbohydrate metabolism > ribose metabolism (1); Carbohydrate metabolism > oxidative pentose phosphate pathway (20)

Carbohydrate metabolism > sucrose metabolism (58):
- LOC117833742 (probable alkaline/neutral invertase F)
- LOC117834187 (probable sucrose-phosphate synthase 5)
- LOC117836241 (glucose-6-phosphate isomerase, cytosolic)
- LOC117837615 (probable sucrose-phosphate synthase 2)
- LOC117837734 (6-phosphofructo-2-kinase/fructose-2,6-bisphosphatase)
- LOC117838068 (phosphoglucomutase, cytoplasmic 2)
- LOC117838151 (sucrose synthase 2)
- LOC117838544 (neutral/alkaline invertase 1, mitochondrial)
- LOC117840325 (beta-fructofuranosidase, insoluble isoenzyme 3)
- LOC117840640 (sucrose synthase 4)
- LOC117841651 (sucrose transport protein SUT4)
- LOC117841692 (sucrose synthase 6)
- LOC117842992 (probable alkaline/neutral invertase F)
- LOC117845004 (sucrose-phosphatase 1)
- LOC117845454 (UTP--glucose-1-phosphate uridylyltransferase)
- LOC117846521 (UTP--glucose-1-phosphate uridylyltransferase)
- LOC117846985 (triose phosphate/phosphate translocator, chloroplastic)
- LOC117847639 (beta-fructofuranosidase, insoluble isoenzyme 7)
- LOC117847896 (hexokinase-5)
- LOC117848483 (fructose-1,6-bisphosphatase, cytosolic)
- LOC117848794 (probable sucrose-phosphatase 3)
- LOC117848900 (hexokinase-7)
- LOC117849757 (beta-fructofuranosidase, insoluble isoenzyme 7)
- LOC117849759 (beta-fructofuranosidase, insoluble isoenzyme 7)
- LOC117850897 (hexokinase-10)
- LOC117852177 (fructose-bisphosphate aldolase 5, cytosolic)
- LOC117852648 (sucrose synthase 7)
- LOC117852690 (neutral/alkaline invertase 3, chloroplastic)
- LOC117852695 (sucrose synthase 1)
- LOC117852965 (probable sucrose-phosphate synthase 3)
- LOC117853823 (probable fructokinase-6, chloroplastic)
- LOC117856401 (triose phosphate/phosphate translocator, chloroplastic)
- LOC117856538 (triosephosphate isomerase, cytosolic)
- LOC117857168 (fructose-bisphosphate aldolase 1, cytoplasmic)
- LOC117857273 (triosephosphate isomerase, cytosolic)
- LOC117857342 (sucrose-phosphatase 1)
- LOC117857347 (cytosolic invertase 1)
- LOC117857440 (neutral/alkaline invertase 1, mitochondrial)
- LOC117857465 (fructose-bisphosphate aldolase 1, cytoplasmic)
- LOC117857550 (beta-fructofuranosidase, insoluble isoenzyme 4)
- LOC117857684 (sucrose-phosphate synthase)
- LOC117857828 (hexokinase-8)
- LOC117857862 (hexokinase-3)
- LOC117858004 (hexokinase-6)
- LOC117858559 (fructose-1,6-bisphosphatase, cytosolic)
- LOC117858734 (fructokinase-1)
- LOC117860429 (fructokinase-2)
- LOC117860446 (probable sucrose-phosphate synthase 4)
- LOC117861538 (sucrose:sucrose 1-fructosyltransferase)
- LOC117862502 (beta-fructofuranosidase, insoluble isoenzyme 2)
- LOC117862668 (cytosolic invertase 1)
- LOC117862780 (beta-fructofuranosidase, insoluble isoenzyme 2)
- LOC117863861 (6-phosphofructo-2-kinase/fructose-2,6-bisphosphatase)
- LOC117865056 (beta-fructofuranosidase, insoluble isoenzyme 3)
- LOC117865261 (beta-fructofuranosidase 1)
- LOC117865436 (beta-fructofuranosidase, insoluble isoenzyme 2)
- LOC117865619 (neutral/alkaline invertase 3, chloroplastic)
- LOC117866337 (beta-fructofuranosidase, cell wall isozyme)

Carbohydrate metabolism > gluconeogenesis (6):
LOC117837447, LOC117840767, LOC117843718, LOC117848483, LOC117850669, LOC117858559

Carbohydrate metabolism > fermentation (10):
LOC117833817, LOC117834143, LOC117836049, LOC117836625, LOC117846026, LOC117847998, LOC117849180, LOC117849186, LOC117852750, LOC117858936

Carbohydrate metabolism > plastidial glycolysis (18):
LOC117839579, LOC117841992, LOC117837875, LOC117845549, LOC117845487, LOC117839332, LOC117865581, LOC117861651, LOC117841984, LOC117851897, LOC117849467, LOC117833916, LOC117854880, LOC117858211, LOC117838571, LOC117863190, LOC117857585, LOC117838431

Carbohydrate metabolism > nucleotide sugar biosynthesis (59):
LOC117833299, LOC117842105, LOC117846813, LOC117848468, LOC117843050, LOC117838405, LOC117835855, LOC117865710, LOC117840567, LOC117851359, LOC117848685, LOC117835796, LOC117835856, LOC117842050, LOC117864519, LOC117851289, LOC117837877, LOC117838263, LOC117861412, LOC117843493, LOC117843713, LOC117838247, LOC117841045, LOC117850317, LOC117857110,
LOC117847132, LOC117866881, LOC117867061, LOC117864049, LOC117859696, LOC117857715, LOC117845954, LOC117863454, LOC117858347, LOC117854042, LOC117840419, LOC117840077, LOC117839416, LOC117839744, LOC117858294, LOC117853727, LOC117866293, LOC117860485, LOC117853033, LOC117865463, LOC117860964, LOC117854081, LOC117845045, LOC117861008, LOC117842288,
LOC117838988, LOC117849483, LOC117847591, Sevir.7G323500, LOC117846193, LOC117853059, LOC117840065, LOC117839023, LOC117856842

Carbohydrate metabolism > starch metabolism (68):
- LOC117837638 (alpha-1,4 glucan phosphorylase L isozyme, chloroplastic/amyloplastic)
- LOC117860441 (glucose-1-phosphate adenylyltransferase small subunit, chloroplastic/amyloplastic)
- LOC117863422 (starch synthase 3, chloroplastic/amyloplastic)
- LOC117846563 (beta-amylase 2, chloroplastic)
- LOC117859765 (starch synthase 3, chloroplastic/amyloplastic)
- LOC117848402 (probable starch synthase 4, chloroplastic/amyloplastic)
- LOC117849939 (glucose-1-phosphate adenylyltransferase large subunit 3, chloroplastic/amyloplastic)
- LOC117861210 (isoamylase SU1, chloroplastic)
- Sevir.1G146100
- LOC117849859 (isoamylase 2, chloroplastic)
- LOC117841976 (beta-amylase)
- LOC117844752 (isoamylase 3, chloroplastic)
- LOC117864367 (probable alpha-amylase 2)
- LOC117845430 (glucose-1-phosphate adenylyltransferase large subunit 4, chloroplastic/amyloplastic)
- Sevir.4G161200
- LOC117857569 (alpha-glucan phosphorylase, H isozyme)
- LOC117862160 (1,4-alpha-glucan-branching enzyme 2, chloroplastic/amyloplastic)
- LOC117858273 (phosphoglucan phosphatase LSF2, chloroplastic)
- LOC117861050 (phosphoglucan phosphatase LSF1, chloroplastic)
- LOC117833190 (phosphoglucan phosphatase LSF2, chloroplastic)
- LOC117837881 (soluble starch synthase 2-2, chloroplastic/amyloplastic)
- LOC117860330 (alpha-amylase isozyme 3B)
- Sevir.9G555400
- LOC117847859 (MAR-binding filament-like protein 1-1)
- LOC117838479 (phosphoglucomutase, chloroplastic)
- LOC117845141 (phosphoglucan, water dikinase, chloroplastic)
- LOC117844562 (granule-bound starch synthase 1b, chloroplastic/amyloplastic)
- LOC117839280 (alpha-amylase type B isozyme-like)
- LOC117841501 (protein PTST, chloroplastic)
- LOC117836587 (protein FLOURY ENDOSPERM 6, chloroplastic)
- LOC117852547 (starch synthase 1, chloroplastic/amyloplastic)
- LOC117851816 (soluble starch synthase 2-3, chloroplastic/amyloplastic)
- LOC117838388 (glucose-1-phosphate adenylyltransferase large subunit)
- LOC117842970 (alpha-amylase isozyme 3B)
- LOC117843060 (alpha-amylase isozyme 3B)
- LOC117837686 (phosphoglucan phosphatase DSP4, amyloplastic)
- LOC117857080 (alpha-amylase 3, chloroplastic)
- LOC117852011 (alpha-amylase type A isozyme)
- LOC117842869 (uncharacterized LOC117842869)
- LOC117845381 (glucose-1-phosphate adenylyltransferase small subunit 1, chloroplastic/amyloplastic)
- Sevir.8G188700
- LOC117852005 (alpha-amylase type A isozyme)
- LOC117853299 (granule-bound starch synthase 1, chloroplastic/amyloplastic)
- LOC117842592 (beta-amylase)
- LOC117838493 (4-alpha-glucanotransferase DPE2)
- LOC117852202 (1,4-alpha-glucan-branching enzyme 3, chloroplastic/amyloplastic)
- LOC117852322 (alpha-amylase type A isozyme)
- LOC117862973 (maltose excess protein 1-like, chloroplastic)
- LOC117840170 (beta-amylase 2, chloroplastic)
- LOC117855851 (plastidic glucose transporter 4)
- LOC117852289 (alpha-glucan water dikinase, chloroplastic)
- LOC117845412 (4-alpha-glucanotransferase DPE1, chloroplastic/amyloplastic)
- LOC117837162 (beta-amylase 3, chloroplastic)
- LOC117841479 (probable starch synthase 4, chloroplastic/amyloplastic)
- LOC117846874 (alpha-amylase type A isozyme)
- LOC117843611 (glucose-6-phosphate isomerase 1, chloroplastic)
- LOC117840865 (beta-amylase 1, chloroplastic)
- LOC117860059 (alpha-amylase isozyme 3D)
- LOC117864094 (pullulanase 1, chloroplastic)
- LOC117865615 (1,4-alpha-glucan-branching enzyme 2, chloroplastic/amyloplastic)
- LOC117843022 (alpha-amylase isozyme 3B)
- LOC117859981 (alpha-amylase isozyme 3D)
- LOC117855166 (uncharacterized LOC117855166)
- LOC117854082 (1,4-alpha-glucan-branching enzyme, chloroplastic/amyloplastic)
- LOC117838981 (soluble starch synthase 2-1, chloroplastic/amyloplastic)
- LOC117858285 (glucose-1-phosphate adenylyltransferase large subunit 1, chloroplastic/amyloplastic)
- LOC117860954 (starch synthase 3, chloroplastic/amyloplastic-like)
- LOC117843901 (4-alpha-glucanotransferase DPE2)

Carbohydrate metabolism > trehalose metabolism (12):
LOC117840523, LOC117838618, LOC117846290, LOC117842704, LOC117843709, LOC117833387, LOC117836793, LOC117859785, LOC117851861, LOC117837855, LOC117842806, LOC117848559

Carbohydrate metabolism > oligosaccharide metabolism (9):
LOC117835019, LOC117838470, LOC117843507, LOC117846586, LOC117852819, LOC117855062, LOC117860594, LOC117866280, LOC140220068

Carbohydrate metabolism > sorbitol metabolism (4):
LOC117838099 LOC117843876 LOC117846238 LOC117862131

Carbohydrate metabolism > mannose metabolism (9):
LOC117836387 LOC117838099 LOC117843876 LOC117844869 LOC117846238 LOC117852188 LOC117852189 LOC117858406 LOC117866185

Carbohydrate metabolism > galactose metabolism (1):
- LOC117840869 (galactokinase)

Carbohydrate metabolism > ribose metabolism (1):
LOC117857184

Carbohydrate metabolism > oxidative pentose phosphate pathway (20):
- LOC117849450 (probable ribose-5-phosphate isomerase 1)
- LOC117852099 (6-phosphogluconate dehydrogenase, decarboxylating 1)
- LOC117863960 (glucose-6-phosphate 1-dehydrogenase 2, chloroplastic)
- LOC117839537 (glucose-6-phosphate 1-dehydrogenase, chloroplastic)
- LOC117853300 (transketolase, chloroplastic)
- LOC117833124 (6-phosphogluconate dehydrogenase, decarboxylating 2, chloroplastic)
- LOC117837487 (inactive glucose-6-phosphate 1-dehydrogenase 4, chloroplastic)
- LOC117865872 (probable ribose-5-phosphate isomerase 2)
- LOC117859682 (probable 6-phosphogluconolactonase 3, chloroplastic)
- LOC117857288 (uncharacterized LOC117857288)
- LOC117843333 (probable 6-phosphogluconolactonase 2)
- LOC117864245 (glucose-6-phosphate 1-dehydrogenase, cytoplasmic isoform)
- LOC117845692 (probable 6-phosphogluconolactonase 4, chloroplastic)
- LOC117839083 (probable 6-phosphogluconolactonase 1)
- LOC117852393 (transketolase, chloroplastic)
- LOC117843523 (probable ribose-5-phosphate isomerase 3, chloroplastic)
- LOC117860511 (glucose-6-phosphate 1-dehydrogenase, cytoplasmic isoform)
- LOC117855629 (6-phosphogluconate dehydrogenase, decarboxylating 1)
- LOC117856847 (transketolase, chloroplastic)
- LOC117843628 (ribulose-phosphate 3-epimerase, cytoplasmic isoform)
